Polyamine metabolism > putrescine biosynthesis > plastidial/nuclear pathway > agmatine iminohydrolase
Brassica rapa, MapMan bin assignment (PLAZA 5.0)

Identifier: 8.1.1.2
Parent bin: Polyamine metabolism > putrescine biosynthesis > plastidial/nuclear pathway

Genes assigned to this bin (2):
- BraA03t09714Z
- BraA10t44898Z
